# Porphyrin metabolism - Rhizobium rosettiformans
KEGG pathway rros00860
Organism: Rhizobium rosettiformans (Prokaryotes > Bacteria > Alphaproteobacteria > Rhizobium)
Genes are placed on KEGG's reference pathway by orthology. The organism may not use every step.
Class: Metabolism > Metabolism of cofactors and vitamins

Porphyrins are a group of chemical compounds with the backbone ring structure consisting of four linked pyrrole units. Metal complexes of porphyrins, as well as those of corrinoids with the one-carbon shorter ring structure, play important biological roles. They include iron-containing heme, magnesium-containing chlorophyll, nickel-containing coenzyme F430 and cobalt-containing cobamide (such as vitamin B12 coenzyme) as shown in this map.

Cobalamin biosynthesis, anaerobic, uroporphyrinogen III => sirohydrochlorin => cobyrinate a,c-diamide (module M00924, partly present)
Step 1: Uroporphyrinogen III => Precorrin 2. 2 S-Adenosyl-L-methionine + Uroporphyrinogen III <=> 2 S-Adenosyl-L-homocysteine + Precorrin 2 (R03194, EC 2.1.1.107). Catalysed by uroporphyrin-III C-methyltransferase / precorrin-2 dehydrogenase / sirohydrochlorin ferrochelatase: D4A92_06715, cobA (D4A92_17280); uroporphyrin-III C-methyltransferase: cobA (D4A92_18100).
Step 2: Precorrin 2 => Sirohydrochlorin. Precorrin 2 + NAD+ <=> Sirohydrochlorin + NADH + H+ (R03947, EC 1.3.1.76). Catalysed by uroporphyrin-III C-methyltransferase / precorrin-2 dehydrogenase / sirohydrochlorin ferrochelatase: D4A92_06715, cobA.
Step 3: Sirohydrochlorin => Cobalt-sirohydrochlorin. Sirohydrochlorin + Cobalt ion <=> Cobalt-sirohydrochlorin + 2 H+ (R05807, EC 4.99.1.3). Catalysed by sirohydrochlorin cobaltochelatase: D4A92_16550.
Step 4: Cobalt-sirohydrochlorin => Cobalt-factor III. Cobalt-sirohydrochlorin + S-Adenosyl-L-methionine <=> Cobalt-factor III + S-Adenosyl-L-homocysteine (R05808, EC 2.1.1.151). Catalysed by precorrin-2/cobalt-factor-2 C20-methyltransferase: cobI (D4A92_16570).
Step 5: Cobalt-factor III => Cobalt-precorrin 4. S-Adenosyl-L-methionine + Cobalt-factor III + Reduced acceptor <=> S-Adenosyl-L-homocysteine + Cobalt-precorrin 4 + Acceptor (R11580, EC 2.1.1.272). Catalysed by cobalt-precorrin 5A hydrolase / cobalt-factor III methyltransferase / precorrin-3B C17-methyltransferase: cobJ (D4A92_16575).
Step 6: Cobalt-precorrin 4 => Cobalt-precorrin 5A. Cobalt-precorrin 4 + S-Adenosyl-L-methionine <=> Cobalt-precorrin 5A + S-Adenosyl-L-homocysteine (R05810, EC 2.1.1.271). Catalysed by precorrin-4/cobalt-precorrin-4 C11-methyltransferase: cobM (D4A92_16580).
Step 7: Cobalt-precorrin 5A => Cobalt-precorrin 5B. Cobalt-precorrin 5A + H2O <=> Cobalt-precorrin 5B + Acetaldehyde (R07772, EC 3.7.1.12). Catalysed by cobalt-precorrin 5A hydrolase / cobalt-factor III methyltransferase / precorrin-3B C17-methyltransferase: cobJ.
Step 8: Cobalt-precorrin 5B => Cobalt-precorrin 6. Cobalt-precorrin 5B + S-Adenosyl-L-methionine <=> Cobalt-precorrin 6 + S-Adenosyl-L-homocysteine (R07773, EC 2.1.1.195). Catalysed by cobalt-precorrin-5B (C1)-methyltransferase: D4A92_18105.
Step 9: Cobalt-precorrin 6 => Cobalt-dihydro-precorrin 6. Cobalt-precorrin 6 + NADH + H+ <=> Cobalt-dihydro-precorrin 6 + NAD+ (R05812, EC 1.3.1.106). Catalysed by precorrin-6A/cobalt-precorrin-6A reductase: D4A92_18110.
Step 10: Cobalt-dihydro-precorrin 6 => Cobalt-precorrin 7. Cobalt-dihydro-precorrin 6 + S-Adenosyl-L-methionine <=> Cobalt-precorrin 7 + S-Adenosyl-L-homocysteine + CO2 (R07774, EC 2.1.1.196). Catalysed by precorrin-6B C5,15-methyltransferase / cobalt-precorrin-6B C5,C15-methyltransferase: cbiE (D4A92_16565).
Step 11: Cobalt-precorrin 7 => Cobalt-precorrin 8. Cobalt-precorrin 7 + S-Adenosyl-L-methionine <=> Cobalt-precorrin 8 + S-Adenosyl-L-homocysteine (R07775, EC 2.1.1.289). Catalysed by precorrin-6B C5,15-methyltransferase / cobalt-precorrin-6B C5,C15-methyltransferase: cbiE.
Step 12: Cobalt-precorrin 8 <=> Cobyrinate (R05814, EC 5.4.99.60). Catalysed by precorrin-8X/cobalt-precorrin-8 methylmutase: D4A92_16560.
Step 13: Cobyrinate => Cob(II)yrinate a,c diamide. Cobyrinate + 2 L-Glutamine + 2 ATP + 2 H2O <=> Cob(II)yrinate a,c diamide + 2 L-Glutamate + 2 ADP + 2 Orthophosphate (R05815, EC 6.3.5.11). Catalysed by cobyrinic acid a,c-diamide synthase: D4A92_18095.

Heme biosynthesis, plants and bacteria, glutamate => heme (module M00121, partly present)
Step 1: L-Glutamate => L-Glutamyl-tRNA(Glu). tRNA(Glu) + L-Glutamate + ATP <=> L-Glutamyl-tRNA(Glu) + Diphosphate + AMP (R05578, EC 6.1.1.17). Catalysed by glutamyl-tRNA synthetase: D4A92_01530.
Step 2: L-Glutamyl-tRNA(Glu) => (S)-4-Amino-5-oxopentanoate. Reaction R04109. No gene is listed for this step.
Step 3: (S)-4-Amino-5-oxopentanoate => 5-Aminolevulinate. Reaction R02272. No gene is listed for this step.
Step 4: 5-Aminolevulinate => Porphobilinogen. 2 5-Aminolevulinate <=> Porphobilinogen + 2 H2O (R00036, EC 4.2.1.24). Catalysed by porphobilinogen synthase: D4A92_14790.
Step 5: Porphobilinogen => Hydroxymethylbilane. 4 Porphobilinogen + H2O <=> Hydroxymethylbilane + 4 Ammonia (R00084, EC 2.5.1.61). Catalysed by hydroxymethylbilane synthase: D4A92_04840.
Step 6: Hydroxymethylbilane => Uroporphyrinogen III. Hydroxymethylbilane <=> Uroporphyrinogen III + H2O (R03165, EC 4.2.1.75). Catalysed by uroporphyrinogen-III synthase: D4A92_04845.
Step 7: Uroporphyrinogen III => Coproporphyrinogen III. Uroporphyrinogen III <=> Coproporphyrinogen III + 4 CO2 (R03197, EC 4.1.1.37). Catalysed by uroporphyrinogen decarboxylase: D4A92_05995.
Step 8: Coproporphyrinogen III => Protoporphyrinogen IX. Coproporphyrinogen III + Oxygen <=> Protoporphyrinogen IX + 2 CO2 + 2 H2O (R03220, EC 1.3.3.3). Catalysed by coproporphyrinogen III oxidase: D4A92_20465. Alternatively: Coproporphyrinogen III + 2 S-Adenosyl-L-methionine <=> Protoporphyrinogen IX + 2 CO2 + 2 L-Methionine + 2 5'-Deoxyadenosine (R06895, EC 1.3.98.3). Catalysed by oxygen-independent coproporphyrinogen III oxidase: hemN (D4A92_18075).
Step 9: Protoporphyrinogen IX => Protoporphyrin. Protoporphyrinogen IX + 3 Quinone <=> Protoporphyrin + 3 Hydroquinone (R09489, EC 1.3.5.3). Catalysed by menaquinone-dependent protoporphyrinogen oxidase: D4A92_16490. Alternatively: Protoporphyrinogen IX + 3 Acceptor <=> Protoporphyrin + 3 Reduced acceptor (R12605, EC 1.3.99.-). Catalysed by protoporphyrinogen IX oxidase: hemJ (D4A92_05990), D4A92_15460.
Step 10: Protoporphyrin => Heme. Protoporphyrin + Fe2+ <=> Heme + 2 H+ (R00310, EC 4.98.1.1). Catalysed by protoporphyrin/coproporphyrin ferrochelatase: D4A92_00995.

Cobalamin biosynthesis, cobyrinate a,c-diamide => cobalamin (module M00122, partly present)
Step 1: Cob(II)yrinate a,c diamide => Adenosyl cobyrinate a,c diamide. 2 ATP + 2 Cob(II)yrinate a,c diamide + [Reduced NADPH---hemoprotein reductase] <=> 2 Triphosphate + 2 Adenosyl cobyrinate a,c diamide + [Oxidized NADPH---hemoprotein reductase] (R12184, EC 2.5.1.17). Catalysed by cob(I)alamin adenosyltransferase: D4A92_04250; cob(I)alamin adenosyltransferase: cobO (D4A92_16540).
Step 2: Adenosyl cobyrinate a,c diamide => Adenosyl cobyrinate hexaamide. Adenosyl cobyrinate a,c diamide + 4 L-Glutamine + 4 ATP + 4 H2O <=> Adenosyl cobyrinate hexaamide + 4 L-Glutamate + 4 Orthophosphate + 4 ADP (R05225, EC 6.3.5.10). Catalysed by adenosylcobyric acid synthase: D4A92_17325.
Step 3: Adenosyl cobyrinate hexaamide => Adenosyl cobinamide. ATP + Adenosyl cobyrinate hexaamide + (R)-1-Aminopropan-2-ol <=> ADP + Orthophosphate + Adenosyl cobinamide (R07302, EC 6.3.1.10). Catalysed by cobalamin biosynthesis protein CobC: D4A92_18090; adenosylcobinamide-phosphate synthase: D4A92_18085.
Step 4: Adenosyl cobinamide => Adenosyl cobinamide phosphate. Adenosyl cobinamide + ATP <=> Adenosyl cobinamide phosphate + ADP (R05221, EC 2.7.1.156). Catalysed by adenosylcobinamide kinase / adenosylcobinamide-phosphate guanylyltransferase: D4A92_16520. Alternatively: Adenosyl cobinamide + GTP <=> Adenosyl cobinamide phosphate + GDP (R06558, EC 2.7.1.156). Catalysed by adenosylcobinamide kinase / adenosylcobinamide-phosphate guanylyltransferase: D4A92_16520.
- Alternative to steps 3-4: Adenosyl cobyrinate hexaamide => Adenosyl cobinamide phosphate. Adenosyl cobyrinate hexaamide + D-1-Aminopropan-2-ol O-phosphate + ATP <=> Adenosyl cobinamide phosphate + ADP + Orthophosphate (R06529, EC 6.3.1.10). Catalysed by cobalamin biosynthesis protein CobC: D4A92_18090; adenosylcobinamide-phosphate synthase: D4A92_18085.
Step 5: Adenosyl cobinamide phosphate => Adenosine-GDP-cobinamide. Adenosyl cobinamide phosphate + GTP <=> Adenosine-GDP-cobinamide + Diphosphate (R05222, EC 2.7.7.62). Catalysed by adenosylcobinamide kinase / adenosylcobinamide-phosphate guanylyltransferase: D4A92_16520.
Step 6: New starting compound: Dimethylbenzimidazole => N1-(5-Phospho-alpha-D-ribosyl)-5,6-dimethylbenzimidazole. Nicotinate D-ribonucleotide + Dimethylbenzimidazole <=> Nicotinate + N1-(5-Phospho-alpha-D-ribosyl)-5,6-dimethylbenzimidazole + H+ (R04148, EC 2.4.2.21). Catalysed by nicotinate-nucleotide--dimethylbenzimidazole phosphoribosyltransferase: cobT (D4A92_18760).
Step 7: N1-(5-Phospho-alpha-D-ribosyl)-5,6-dimethylbenzimidazole => alpha-Ribazole. Reaction R04594. No gene is listed for this step.
Step 8: Adenosine-GDP-cobinamide + alpha-Ribazole => Cobamide coenzyme. Cobamide coenzyme + GMP <=> Adenosine-GDP-cobinamide + alpha-Ribazole (R05223, EC 2.7.8.26). Catalysed by adenosylcobinamide-GDP ribazoletransferase: D4A92_18765.

Cobalamin biosynthesis, aerobic, uroporphyrinogen III => precorrin 2 => cobyrinate a,c-diamide (module M00925, partly present)
Step 1: Uroporphyrinogen III => Precorrin 2. Reaction R03194 (D4A92_06715, cobA), as in step 1 of module M00924.
Step 2: Precorrin 2 => Precorrin 3A. S-Adenosyl-L-methionine + Precorrin 2 <=> S-Adenosyl-L-homocysteine + Precorrin 3A + H+ (R03948, EC 2.1.1.130). Catalysed by precorrin-2/cobalt-factor-2 C20-methyltransferase: cobI.
Step 3: Precorrin 3A => Precorrin 3B. Reaction R05217. No gene is listed for this step.
Step 4: Precorrin 3B => Precorrin 4. S-Adenosyl-L-methionine + Precorrin 3B <=> S-Adenosyl-L-homocysteine + Precorrin 4 (R05180, EC 2.1.1.131). Catalysed by cobalt-precorrin 5A hydrolase / cobalt-factor III methyltransferase / precorrin-3B C17-methyltransferase: cobJ.
Step 5: Precorrin 4 => Precorrin 5. S-Adenosyl-L-methionine + Precorrin 4 <=> S-Adenosyl-L-homocysteine + Precorrin 5 (R05181, EC 2.1.1.133). Catalysed by precorrin-4/cobalt-precorrin-4 C11-methyltransferase: cobM.
Step 6: Precorrin 5 => Precorrin 6X. Reaction R05219. No gene is listed for this step.
Step 7: Precorrin 6X => Precorrin 6Y. Precorrin 6Y + NADP+ <=> Precorrin 6X + NADPH + H+ (R05150, EC 1.3.1.54). Catalysed by precorrin-6A/cobalt-precorrin-6A reductase: D4A92_18110.
Step 8: Precorrin 6Y => Precorrin 8X. 2 S-Adenosyl-L-methionine + Precorrin 6Y <=> 2 S-Adenosyl-L-homocysteine + Precorrin 8X + CO2 (R05149, EC 2.1.1.132). Catalysed by precorrin-6B C5,15-methyltransferase / cobalt-precorrin-6B C5,C15-methyltransferase: cbiE.
Step 9: Precorrin 8X <=> Hydrogenobyrinate (R05177, EC 5.4.99.61). Catalysed by precorrin-8X/cobalt-precorrin-8 methylmutase: D4A92_16560.
Step 10: Hydrogenobyrinate => Hydrogenobyrinate a,c diamide. Hydrogenobyrinate + 2 L-Glutamine + 2 ATP + 2 H2O <=> Hydrogenobyrinate a,c diamide + 2 Orthophosphate + 2 L-Glutamate + 2 ADP (R05224, EC 6.3.5.9). Catalysed by cobyrinic acid a,c-diamide synthase: D4A92_18095.
Step 11: Hydrogenobyrinate a,c diamide => Cob(II)yrinate a,c diamide. Hydrogenobyrinate a,c diamide + Cobalt ion + ATP + H2O <=> Cob(II)yrinate a,c diamide + Orthophosphate + ADP + H+ (R05227, EC 6.6.1.2). Catalysed by cobaltochelatase CobN: cobN (D4A92_16530); cobaltochelatase CobS: cobS (D4A92_04425); cobaltochelatase CobT: cobT (D4A92_04420).

Further reactions
- Coproporphyrin III => Fe-coproporphyrin III. Fe-coproporphyrin III + 2 H+ <=> Coproporphyrin III + Fe2+ (R11329, EC 4.99.1.9). Catalysed by protoporphyrin/coproporphyrin ferrochelatase: D4A92_00995.
- Glycine => 5-Aminolevulinate. Succinyl-CoA + Glycine <=> 5-Aminolevulinate + CoA + CO2 (R00830, EC 2.3.1.37). Catalysed by 5-aminolevulinate synthase: hemA (D4A92_02685), hemA (D4A92_04555).
- Sirohydrochlorin => Siroheme. Siroheme + 2 H+ <=> Fe2+ + Sirohydrochlorin (R02864, EC 4.99.1.4). Catalysed by uroporphyrin-III C-methyltransferase / precorrin-2 dehydrogenase / sirohydrochlorin ferrochelatase: D4A92_06715, cobA.
- Cob(II)yrinate a,c diamide => Cob(I)yrinate a,c diamide. 2 Cob(II)yrinate a,c diamide + Reduced FMN <=> 2 Cob(I)yrinate a,c diamide + FMN + 2 H+ (R05218, EC 1.16.8.-). Catalysed by cob(II)yrinic acid a,c-diamide reductase: D4A92_18175.
- Cob(I)yrinate a,c diamide => Adenosyl cobyrinate a,c diamide. Cob(I)yrinate a,c diamide + ATP <=> Adenosyl cobyrinate a,c diamide + Triphosphate (R05220, EC 2.5.1.17). Catalysed by cob(I)alamin adenosyltransferase: D4A92_04250; cob(I)alamin adenosyltransferase: cobO.
- Uroporphyrinogen I => Coproporphyrinogen I. Uroporphyrinogen I <=> Coproporphyrinogen I + 4 CO2 (R04972, EC 4.1.1.37). Catalysed by uroporphyrinogen decarboxylase: D4A92_05995.
- Protoporphyrin => Magnesium protoporphyrin. ATP + Protoporphyrin + Magnesium cation + H2O <=> ADP + Orthophosphate + Magnesium protoporphyrin + 2 H+ (R03877, EC 6.6.1.1). Catalysed by magnesium chelatase subunit H: D4A92_02735; magnesium chelatase subunit D: D4A92_02590; magnesium chelatase subunit I: bchI (D4A92_02585).
- Magnesium protoporphyrin => Magnesium protoporphyrin monomethyl ester. S-Adenosyl-L-methionine + Magnesium protoporphyrin <=> S-Adenosyl-L-homocysteine + Magnesium protoporphyrin monomethyl ester (R04237, EC 2.1.1.11). Catalysed by magnesium-protoporphyrin O-methyltransferase: D4A92_02725.
- Magnesium protoporphyrin monomethyl ester => 13(1)-Hydroxy-magnesium-protoporphyrin IX 13-monomethyl ester. Magnesium protoporphyrin monomethyl ester + NADPH + H+ + Oxygen <=> 13(1)-Hydroxy-magnesium-protoporphyrin IX 13-monomethyl ester + NADP+ + H2O (R06265, EC 1.14.13.81). Catalysed by magnesium-protoporphyrin IX monomethyl ester (oxidative) cyclase: acsF (D4A92_02695).
- 13(1)-Hydroxy-magnesium-protoporphyrin IX 13-monomethyl ester => 13(1)-Oxo-magnesium-protoporphyrin IX 13-monomethyl ester. 13(1)-Hydroxy-magnesium-protoporphyrin IX 13-monomethyl ester + NADPH + H+ + Oxygen <=> 13(1)-Oxo-magnesium-protoporphyrin IX 13-monomethyl ester + NADP+ + 2 H2O (R06266, EC 1.14.13.81). Catalysed by magnesium-protoporphyrin IX monomethyl ester (oxidative) cyclase: acsF.
- 13(1)-Oxo-magnesium-protoporphyrin IX 13-monomethyl ester => Divinylprotochlorophyllide. 13(1)-Oxo-magnesium-protoporphyrin IX 13-monomethyl ester + NADPH + H+ + Oxygen <=> Divinylprotochlorophyllide + NADP+ + 2 H2O (R06267, EC 1.14.13.81). Catalysed by magnesium-protoporphyrin IX monomethyl ester (oxidative) cyclase: acsF.
- Chlorophyllide => Chlorophyll a. Chlorophyllide + Phytyl diphosphate <=> Chlorophyll a + Diphosphate (R06284, EC 2.5.1.62). Catalysed by chlorophyll/bacteriochlorophyll a synthase: chlG (D4A92_02765).
- Chlorophyllide => 3-Vinylbacteriochlorophyllide a. Chlorophyllide + 2 Reduced ferredoxin + ATP + H2O + 2 H+ <=> 3-Vinylbacteriochlorophyllide a + 2 Oxidized ferredoxin + ADP + Orthophosphate (R09053, EC 1.3.7.15). Catalysed by 3,8-divinyl chlorophyllide a/chlorophyllide a reductase subunit X: D4A92_02635; 3,8-divinyl chlorophyllide a/chlorophyllide a reductase subunit Y: bchY (D4A92_02640); 3,8-divinyl chlorophyllide a/chlorophyllide a reductase subunit Z: bchZ (D4A92_02645).
- 3-Vinylbacteriochlorophyllide a => 3-Hydroxyethylbacteriochlorophyllide a. 3-Vinylbacteriochlorophyllide a + H2O <=> 3-Hydroxyethylbacteriochlorophyllide a (R09054, EC 4.2.1.165). Catalysed by 3-vinyl bacteriochlorophyllide hydratase: bchF (D4A92_02750).
- 3-Hydroxyethylbacteriochlorophyllide a => Bacteriochlorophyllide a. 3-Hydroxyethylbacteriochlorophyllide a + NAD+ <=> Bacteriochlorophyllide a + NADH + H+ (R09055, EC 1.1.1.396). Catalysed by bacteriochlorophyllide a dehydrogenase: bchC (D4A92_02630).
- Bacteriochlorophyllide b => Geranylgeranyl bacteriochlorophyllide b. Bacteriochlorophyllide b + Geranylgeranyl diphosphate <=> Geranylgeranyl bacteriochlorophyllide b + Diphosphate (R11517, EC 2.5.1.133). Catalysed by chlorophyll/bacteriochlorophyll a synthase: chlG.
- Geranylgeranyl bacteriochlorophyllide b => Bacteriochlorophyll b. Geranylgeranyl bacteriochlorophyllide b + 3 NADPH + 3 H+ <=> Bacteriochlorophyll b + 3 NADP+ (R11518, EC 1.3.1.111). Catalysed by geranylgeranyl diphosphate/geranylgeranyl-bacteriochlorophyllide a reductase: D4A92_02775.
- Bacteriochlorophyllide a => Geranylgeranyl bacteriochlorophyllide a. Geranylgeranyl diphosphate + Bacteriochlorophyllide a <=> Geranylgeranyl bacteriochlorophyllide a + Diphosphate (R11514, EC 2.5.1.133). Catalysed by chlorophyll/bacteriochlorophyll a synthase: chlG.
- Geranylgeranyl bacteriochlorophyllide a => Bacteriochlorophyll a. Bacteriochlorophyll a + 3 NADP+ <=> Geranylgeranyl bacteriochlorophyllide a + 3 NADPH + 3 H+ (R11226, EC 1.3.1.111). Catalysed by geranylgeranyl diphosphate/geranylgeranyl-bacteriochlorophyllide a reductase: D4A92_02775.
- Chlorophyllide => 3-Hydroxyethylchlorophyllide a. Chlorophyllide + H2O <=> 3-Hydroxyethylchlorophyllide a (R09059, EC 4.2.1.165). Catalysed by 3-vinyl bacteriochlorophyllide hydratase: bchF.
- 3-Hydroxyethylchlorophyllide a => 3-Hydroxyethylbacteriochlorophyllide a. 3-Hydroxyethylchlorophyllide a + 2 Reduced ferredoxin + ATP + H2O + 2 H+ <=> 3-Hydroxyethylbacteriochlorophyllide a + 2 Oxidized ferredoxin + ADP + Orthophosphate (R09060, EC 1.3.7.15). Catalysed by 3,8-divinyl chlorophyllide a/chlorophyllide a reductase subunit X: D4A92_02635; 3,8-divinyl chlorophyllide a/chlorophyllide a reductase subunit Y: bchY; 3,8-divinyl chlorophyllide a/chlorophyllide a reductase subunit Z: bchZ.
- Chlorophyllide b => Chlorophyll b. Chlorophyllide b + Phytyl diphosphate <=> Chlorophyll b + Diphosphate (R09067, EC 2.5.1.62). Catalysed by chlorophyll/bacteriochlorophyll a synthase: chlG.
- Protochlorophyllide => Chlorophyllide. Chlorophyllide + Oxidized ferredoxin + 2 ADP + 2 Orthophosphate <=> Protochlorophyllide + Reduced ferredoxin + 2 ATP + 2 H2O (R06282, EC 1.3.7.7). Catalysed by light-independent protochlorophyllide reductase subunit L: D4A92_02730; light-independent protochlorophyllide reductase subunit N: D4A92_02745; light-independent protochlorophyllide reductase subunit B: D4A92_02740.
- 13(1)-Oxo-magnesium-protoporphyrin IX 13-monomethyl ester => Divinylprotochlorophyllide. 13(1)-Oxo-magnesium-protoporphyrin IX 13-monomethyl ester + S-Adenosyl-L-methionine <=> Divinylprotochlorophyllide + 5'-Deoxyadenosine + L-Methionine (R06270, EC 1.21.98.3). Catalysed by anaerobic magnesium-protoporphyrin IX monomethyl ester cyclase: bchE (D4A92_17255).
- 13(1)-Hydroxy-magnesium-protoporphyrin IX 13-monomethyl ester => 13(1)-Oxo-magnesium-protoporphyrin IX 13-monomethyl ester. 13(1)-Hydroxy-magnesium-protoporphyrin IX 13-monomethyl ester + S-Adenosyl-L-methionine <=> 13(1)-Oxo-magnesium-protoporphyrin IX 13-monomethyl ester + 5'-Deoxyadenosine + L-Methionine (R06269, EC 1.21.98.3). Catalysed by anaerobic magnesium-protoporphyrin IX monomethyl ester cyclase: bchE.
- Magnesium protoporphyrin monomethyl ester => 13(1)-Hydroxy-magnesium-protoporphyrin IX 13-monomethyl ester. Magnesium protoporphyrin monomethyl ester + S-Adenosyl-L-methionine + H2O <=> 13(1)-Hydroxy-magnesium-protoporphyrin IX 13-monomethyl ester + 5'-Deoxyadenosine + L-Methionine (R06268, EC 1.21.98.3). Catalysed by anaerobic magnesium-protoporphyrin IX monomethyl ester cyclase: bchE.
- Fe2+ => Fe3+. Oxygen + 4 Fe2+ + 4 H+ <=> 4 Fe3+ + 2 H2O (R00078, EC 1.16.3.1). Catalysed by bacterioferritin: bfr (D4A92_05450).
- Heme => Heme O. Heme + H2O + trans,trans-Farnesyl diphosphate <=> Heme O + Diphosphate (R07411, EC 2.5.1.141). Catalysed by heme o synthase: D4A92_12305.
- Heme O => Heme A. Heme O + H2O + 2 Acceptor <=> Heme A + 2 Reduced acceptor (R07412, EC 1.17.99.9). Catalysed by heme a synthase: D4A92_14945.
- Heme => Biliverdin-IX-delta + Fe2+. Heme + 3 Reduced acceptor + 3 Oxygen <=> Biliverdin-IX-delta + CO + Fe2+ + 3 Acceptor + 3 H2O (R11816, EC 1.14.99.58). Catalysed by heme oxygenase (biliverdin-IX-beta and delta-forming): D4A92_20850.
- Heme => Biliverdin-IX-beta + Fe2+. Heme + 3 Reduced acceptor + 3 Oxygen <=> Biliverdin-IX-beta + CO + Fe2+ + 3 Acceptor + 3 H2O (R11817, EC 1.14.99.58). Catalysed by heme oxygenase (biliverdin-IX-beta and delta-forming): D4A92_20850.
- Cob(I)alamin => Cobamide coenzyme. ATP + Cob(I)alamin <=> Triphosphate + Cobamide coenzyme (R01492, EC 2.5.1.17). Catalysed by cob(I)alamin adenosyltransferase: D4A92_04250; cob(I)alamin adenosyltransferase: cobO.
- Cobinamide => Adenosyl cobinamide. ATP + Cobinamide <=> Triphosphate + Adenosyl cobinamide (R07268, EC 2.5.1.17). Catalysed by cob(I)alamin adenosyltransferase: D4A92_04250; cob(I)alamin adenosyltransferase: cobO.

Compounds on the reference map, across all species
L-Glutamate; Heme; Glycine; L-Threonine; Cobamide coenzyme; 5-Aminolevulinate; Bilirubin; Biliverdin; Cytochrome c; Cob(II)alamin; Siroheme; Cob(I)alamin; Porphobilinogen; Aquacob(III)alamin; Hydroxymethylbilane; Uroporphyrinogen III; Protoporphyrinogen IX; Hemoglobin; Chlorophyllide; Protoporphyrin; Precorrin 2; Uroporphyrin III; 4,5-Dioxopentanoate; Cyanocobalamin; Protochlorophyllide; L-Glutamyl-tRNA(Glu); Transferrin[Fe(II)]2; Dimethylbenzimidazole; Transferrin[Fe(III)]2; (R)-1-Aminopropan-2-ol; Coproporphyrinogen III; Aminoimidazole ribotide; Magnesium protoporphyrin; (S)-4-Amino-5-oxopentanoate; D-1-Aminopropan-2-ol O-phosphate; Magnesium protoporphyrin monomethyl ester; N1-(5-Phospho-alpha-D-ribosyl)-5,6-dimethylbenzimidazole; Chlorophyll a; Chlorophyll b; Uroporphyrinogen I; Uroporphyrin I; Coproporphyrinogen I; Coproporphyrin I; Coproporphyrin III; Precorrin 3A; Cobyrinate; Cobinamide; alpha-Ribazole; Coenzyme F430; Sirohydrochlorin; Apoferritin; Apotransferrin; Oxyhemoglobin; Myoglobin; Cytochrome a; Catalase; Peroxidase; (3Z)-Phycocyanobilin; Bilirubin beta-diglucuronide; L-Urobilinogen; I-Urobilinogen; D-Urobilinogen; L-Urobilin; Urobilin; D-Urobilin; Pheophytin a; Bacteriopheophytin; (3Z)-Phycoerythrobilin; (3Z)-Phytochromobilin; Precorrin 6Y; Precorrin 6X; Hydrogenobyrinate; Precorrin 3B; Precorrin 4; Precorrin 8X; Precorrin 5; Hydrogenobyrinate a,c diamide; Cob(II)yrinate a,c diamide; Cob(I)yrinate a,c diamide; Adenosyl cobyrinate a,c diamide; Adenosyl cobyrinate hexaamide; Adenosyl cobinamide; Adenosyl cobinamide phosphate; Adenosine-GDP-cobinamide; Bacteriochlorophyll a; Bacteriochlorophyll b; Cobalt-sirohydrochlorin; Cobalt-precorrin 4; Cobalt-precorrin 6; Cobalt-dihydro-precorrin 6; Cobalt-precorrin 8; 15,16-Dihydrobiliverdin; 13(1)-Hydroxy-magnesium-protoporphyrin IX 13-monomethyl ester; 13(1)-Oxo-magnesium-protoporphyrin IX 13-monomethyl ester; Divinylprotochlorophyllide; Divinyl chlorophyllide a; Divinylchlorophyll a; Zn-Bacteriochlorophyll a; L-Threonine O-3-phosphate; Fe2+; Fe3+; Heme A; Heme O; Cobalt-precorrin 5A; Cobalt-precorrin 5B; Cobalt-precorrin 7; 7(1)-Hydroxychlorophyllide a; Chlorophyllide b; Cobalt-factor III; Pheophorbide a; Red chlorophyll catabolite; Pyropheophorbide a; Primary fluorescent chlorophyll catabolite; 7(1)-Hydroxychlorophyll a; 3-Vinylbacteriochlorophyllide a; 3-Hydroxyethylbacteriochlorophyllide a; 3-Hydroxyethylchlorophyllide a; Bacteriochlorophyllide a; Bacteriochlorophyllide b; 8-Ethyl-12-methyl-3-vinylbacteriochlorophyllide d; Bacteriochlorophyllide d; Bacteriochlorophyllide c; Bacteriochlorophyll d; Bacteriochlorophyll c; Ferritin; 5-Oxo-delta-bilirubin; Geranylgeranyl bacteriochlorophyllide a; Fe-coproporphyrin III; 8,12-Diethyl-3-vinylbacteriochlorophyllide d; 12-Ethyl-8-propyl-3-vinylbacteriochlorophyllide d; 12-Ethyl-8-isobutyl-3-vinylbacteriochlorophyllide d; 8-Ethyl-12-methylbacteriochlorophyllide d; 8,12-Diethylbacteriochlorophyllide d; 12-Ethyl-8-propylbacteriochlorophyllide d; 12-Ethyl-8-isobutylbacteriochlorophyllide d; Geranylgeranyl bacteriochlorophyllide b; Nickel-sirohydrochlorin; Nickel-sirohydrochlorin a,c-diamide; 15,17(3)-Seco-F430-17(3)-acid; Bacteriochlorophyllide e; Biliverdin-IX-delta; Biliverdin-IX-beta; 5-Hydroxybenzimidazole; 12,18-Didecarboxysiroheme; Dihydro-heme d1; Heme d1; 5-Methoxybenzimidazole; 5-Methoxy-6-methylbenzimidazole

Related pathways
- Purine metabolism; Alanine, aspartate and glutamate metabolism; Glycine, serine and threonine metabolism; Riboflavin metabolism
